1-deoxy-D-xylulose 5-phosphate biosynthesis in Baekduia soli

Class: Metabolic intermediate biosynthesis. Proteins placed by automatic annotation (unreviewed entries).

Sub-pathway: 1-deoxy-D-xylulose 5-phosphate from D-glyceraldehyde 3-phosphate and pyruvate
Step 1 of 1: 1-deoxy-D-xylulose-5-phosphate synthase (EC 2.2.1.7). Genes: dxs (FSW04_17865, A0A5B8U823)
  D-glyceraldehyde 3-phosphate + pyruvate + H(+) = 1-deoxy-D-xylulose 5-phosphate + CO2 [RHEA:12605]
